Tetrahydrofolate interconversion in Fusarium mexicanum

Class: One-carbon metabolism. Proteins placed by automatic annotation (unreviewed entries).

Member: glycine hydroxymethyltransferase (EC 2.1.2.1). Genes: FMEXI_11275 (A0A8H5ICU1), FMEXI_10578 (A0A8H5MNU1), FMEXI_2167 (A0A8H5N712)
  (6R)-5,10-methylene-5,6,7,8-tetrahydrofolate + glycine + H2O = (6S)-5,6,7,8-tetrahydrofolate + L-serine [RHEA:15481]
Member: formate--tetrahydrofolate ligase (EC 6.3.4.3). Genes: FMEXI_2029 (A0A8H5JGG5)
  (6S)-5,6,7,8-tetrahydrofolate + formate + ATP = (6R)-10-formyltetrahydrofolate + ADP + phosphate [RHEA:20221]
Other members. Genes: FMEXI_3805 (A0A8H5J7W3), FMEXI_11971 (A0A8H5MM85)
